Cysteine Metabolism in Mycobacterium brumae
Subsystem of EMBL GEMs Mycobacterium brumae, a genome-scale metabolic model of Mycobacterium brumae. It holds 8 reactions and 13 genes.
The model file names no subsystems; reactions are grouped by the subsystem or pathway that their identifiers have in BiGG, VMH, KEGG or MetaCyc, so a group may be only a fragment of its pathway.

1. Alanyl aminopeptidase (cys-gly) (AMPTASECG), EC 3.4.13.18
   Cys-Gly + H2O => L-Cysteine + Glycine  (cytosol)
   Genes: WP_090591385.1 or WP_090592265.1

2. Sulfate adenyltransferase (SADT2), EC 2.7.7.4
   ATP + GTP + H2O + Sulfate => Adenosine 5'-phosphosulfate + GDP + Phosphate + Diphosphate  (cytosol)
   Genes: WP_090588362.1 or (WP_090586869.1 and WP_090586871.1)

3. Adenylyl-sulfate kinase (ADSK), EC 2.7.1.25
   Adenosine 5'-phosphosulfate + ATP => ADP + H+ + 3'-Phosphoadenylyl sulfate  (cytosol)
   Genes: WP_090586869.1 and WP_090586871.1

4. Phosphoadenylyl-sulfate reductase (thioredoxin) (PAPSR), EC 1.8.4.8
   3'-Phosphoadenylyl sulfate + Reduced thioredoxin => 2 H+ + Adenosine 3',5'-bisphosphate + Sulfite + Oxidized thioredoxin  (cytosol)
   Genes: WP_090585114.1 or WP_090586432.1 or WP_090586687.1

5. 3',5'-bisphosphate nucleotidase (BPNT), EC 3.1.3.7
   H2O + Adenosine 3',5'-bisphosphate => AMP + Phosphate  (cytosol)
   Genes: WP_090587971.1

6. Serine O-acetyltransferase (SERAT), EC 2.3.1.30
   Acetyl-CoA + L-Serine <=> O-Acetyl-L-serine + CoA  (cytosol)
   Genes: WP_090593546.1

7. Cysteine synthase (CYSS), EC 2.5.1.65
   O-Acetyl-L-serine + Hydrogen sulfide => Acetate + L-Cysteine + H+  (cytosol)
   Genes: WP_090593479.1 or WP_090593678.1

8. O-acetyl-L-serine sulfhydrylase (SLCYSS), EC 2.5.1.47
   O-Acetyl-L-serine + Thiosulfate => Acetate + S-Sulfo-L-cysteine  (cytosol)
   Genes: WP_090586970.1

Genes: WP_090586869.1, WP_090586871.1, WP_090591385.1, WP_090592265.1, WP_090587971.1, WP_090593479.1, WP_090593678.1, WP_090585114.1, WP_090586432.1, WP_090586687.1, WP_090588362.1, WP_090593546.1, WP_090586970.1